BnaA06g14540D targets
Brassica napus, PlantRegMap

Method: promoter motif matches that lie in conserved elements or pass the FunTFBS conservation filter

Targets with a functional binding site (FunTFBS) (156):
BnaA02g25060D, BnaC07g26940D, BnaC03g03750D, BnaA09g22320D, BnaC07g13250D, BnaA08g18580D, BnaAnng12910D, BnaA03g02650D, BnaC01g08500D, BnaC09g52510D, BnaA02g29820D, BnaA01g29210D, BnaC03g13350D, BnaA05g03080D, BnaC08g22690D, BnaC04g50360D, BnaC07g02260D, BNAA03G48950D, BnaA01g29710D, BnaCnng54900D, BnaA10g03560D, BnaAnng01340D, BnaAnng02660D, BnaC02g42330D, BnaCnng39670D,
BnaC07g38640D, BnaC04g34830D, BnaA09g30240D, BnaA06g18590D, BnaC08g35510D, BnaC03g70720D, BnaA02g16370D, BnaA07g04800D, BnaA07g08610D, BnaC04g25020D, BnaA09g56710D, BnaC08g39720D, BnaA04g24880D, BnaA08g23580D, BnaCnng72890D, BnaC07g16340D, BnaC03g43750D, BnaC07g10670D, BnaA03g00340D, BnaC06g14010D, BnaA07g08240D, BnaC09g12350D, BnaC08g39710D, BnaA06g09110D, BnaC06g34800D,
BnaA02g26410D, BnaA03g26570D, BnaA01g00260D, BnaC03g49060D, BnaA07g36310D, BnaC09g33640D, BNACNNG37290D, BnaC08g40390D, BnaC03g00160D, BnaC09g03470D, BnaCnng77130D, BnaA10g22670D, BnaC02g38950D, BnaA07g27350D, BnaA03g37350D, BnaA03g29460D, BnaC08g39490D, BNAA07G00330D, BnaC07g43860D, BnaAnng17950D, BnaC09g24250D, BnaC09g05940D, BnaC09g49130D, BnaA09g11390D, BnaA10g25460D,
BnaC04g23010D, BnaC03g70730D, BnaA03g56180D, BnaC01g34220D, BnaC05g51210D, BnaC05g31010D, BnaAnng17940D, BnaC07g49380D, BnaA03g30430D, BnaA09g46300D, BnaA04g29570D, BnaC04g03680D, BnaC01g39390D, BnaA06g15480D, BnaC05g51410D, BnaA08g03320D, BnaC04g17070D, BnaA07g11490D, BnaC04g12210D, BnaCnng26220D, BnaC09g07600D, BnaC09g23770D, BnaA10g15300D, BnaC07g18230D, BnaA05g35170D,
BnaA09g48140D, BnaA03g22790D, BnaC07g22170D, BnaC05g45550D, BnaC08g33150D, BnaCnng60840D, BNAA06G01310D, BnaC02g38500D, BnaCnng70680D, BnaC06g33600D, BnaC04g03070D, BnaC03g34750D, BnaA05g07150D, BnaA05g15750D, BnaCnng58860D, BnaAnng23770D, BnaA03g17150D, BnaC01g18930D, BnaA06g11200D, BnaC05g19450D, BnaA09g08020D, BnaA09g45620D, BnaC08g47550D, BnaA02g06390D, BnaA08g12740D,
BNAANNG16190D, BnaC09g47230D, BnaA05g25810D, BnaC08g12140D, BnaA08g21840D, BnaA03g57330D, BnaA06g39840D, BnaA03g34030D, BnaA03g57050D, BnaC07g17150D, BnaC02g19060D, BnaCnng07440D, BnaA03g42120D, BnaC06g20080D, BnaA06g36550D, BnaCnng73910D, BnaA05g31000D, BnaC03g49480D, BnaAnng07260D, BnaAnng40740D, BNAA10G01750D, BnaA07g00340D, BnaC02g03290D, BnaC09g11830D, BnaA06g24620D,
BnaA10g14240D, BnaA06g22320D, BnaC01g18540D, BnaA01g33650D, BnaC03g00460D, BnaA05g31050D
